Gut microbiome atlas model msp_1859: Sphingolipid metabolism
Organism: unclassified Alistipes (metagenomic species pangenome msp_1859)
5 reactions.
The model file names no subsystems; reactions are grouped by the subsystem or pathway that their identifiers have in BiGG, VMH, KEGG or MetaCyc, so a group may be only a fragment of its pathway.

1. beta-D-Galactosyl-1,4-beta-D-glucosylceramide galactohydrolase (rxn02409), EC 3.2.1.23
   H2O + LacCer => beta D-Galactose + Glucocerebroside  (cytosol)

2. Acylneuraminyl hydrolase (rxn02821), EC 3.2.1.18
   H2O + GM4 => Neu5Ac + Cerebroside  (cytosol)

3. Sulfatide sulfohydrolase (rxn06798), EC 3.1.6.1, 3.1.6.8
   H2O + Sulfatide => Sulfate + H+ + Cerebroside  (cytosol)

4. beta-D-Galactosyl-1,4-beta-D-glucosylceramide galactohydrolase (rxn11567), EC 3.2.1.23
   H2O + LacCer => Galactose + Glucocerebroside  (cytosol)

5. Digalactosylceramide galactohydrolase (rxn11587), EC 3.2.1.22
   H2O + Digalactosylceramide => Galactose + Cerebroside  (cytosol)